Pathway: Pentose phosphate pathway - Floricoccus penangensis
KEGG pathway fpen00030
Organism: Floricoccus penangensis (Prokaryotes > Bacteria > Bacilli > Floricoccus)
The steps and any description are KEGG's general ones. This genome's genes are matched to them by orthology.
Only part of this genome's gene assignments is listed here.
Class: Metabolism > Carbohydrate metabolism

[Pentose phosphate pathway (Pentose phosphate cycle) (module M00004, partly present)]
(1) beta-D-Glucose 6-phosphate => D-Glucono-1,5-lactone 6-phosphate. Reaction R02736 or R10907.
(2) D-Glucono-1,5-lactone 6-phosphate => 6-Phospho-D-gluconate. D-Glucono-1,5-lactone 6-phosphate + H2O <=> 6-Phospho-D-gluconate (R02035, EC 3.1.1.31). Catalysed by 6-phosphogluconolactonase: KIW23_05950.
(3) 6-Phospho-D-gluconate => D-Ribulose 5-phosphate. 6-Phospho-D-gluconate + NADP+ <=> D-Ribulose 5-phosphate + CO2 + NADPH + H+ (R01528, EC 1.1.1.44). Catalysed by 6-phosphogluconate dehydrogenase: gndA (KIW23_02465). Alternatively: 6-Phospho-D-gluconate + NAD+ <=> D-Ribulose 5-phosphate + CO2 + NADH + H+ (R10221, EC 1.1.1.343). Catalysed by 6-phosphogluconate dehydrogenase: gndA.
(4) D-Ribulose 5-phosphate <=> D-Xylulose 5-phosphate. Reaction R01529.
(5) From the product of step 3: D-Ribulose 5-phosphate <=> D-Ribose 5-phosphate. D-Ribose 5-phosphate <=> D-Ribulose 5-phosphate (R01056, EC 5.3.1.6). Catalysed by ribose 5-phosphate isomerase A: rpiA (KIW23_02185).
(6) D-Ribose 5-phosphate + D-Xylulose 5-phosphate <=> Sedoheptulose 7-phosphate + D-Glyceraldehyde 3-phosphate. Sedoheptulose 7-phosphate + D-Glyceraldehyde 3-phosphate <=> D-Ribose 5-phosphate + D-Xylulose 5-phosphate (R01641, EC 2.2.1.1). Catalysed by transketolase: tkt (KIW23_07080).
(7) Sedoheptulose 7-phosphate + D-Glyceraldehyde 3-phosphate <=> D-Erythrose 4-phosphate + D-Fructose 6-phosphate. Reaction R08575.
(8) D-Erythrose 4-phosphate + D-Xylulose 5-phosphate <=> D-Fructose 6-phosphate + D-Glyceraldehyde 3-phosphate. D-Fructose 6-phosphate + D-Glyceraldehyde 3-phosphate <=> D-Erythrose 4-phosphate + D-Xylulose 5-phosphate (R01067, EC 2.2.1.1). Catalysed by transketolase: tkt.
(9) D-Fructose 6-phosphate <=> alpha-D-Glucose 6-phosphate. Reaction R13199.
(10) alpha-D-Glucose 6-phosphate <=> beta-D-Glucose 6-phosphate. Reaction R02739.

[Further reactions]
D-Fructose 6-phosphate => D-Fructose 1,6-bisphosphate. ATP + D-Fructose 6-phosphate <=> ADP + D-Fructose 1,6-bisphosphate (R00756, EC 2.7.1.11). Catalysed by 6-phosphofructokinase 1: pfkA (KIW23_06120).
D-Fructose 1,6-bisphosphate => D-Fructose 6-phosphate. D-Fructose 1,6-bisphosphate + H2O <=> D-Fructose 6-phosphate + Orthophosphate (R00762, EC 3.1.3.11). Catalysed by fructose-1,6-bisphosphatase III: KIW23_04540.
2-Deoxy-D-ribose 5-phosphate <=> D-Glyceraldehyde 3-phosphate. 2-Deoxy-D-ribose 5-phosphate <=> D-Glyceraldehyde 3-phosphate + Acetaldehyde (R01066, EC 4.1.2.4). Catalysed by deoxyribose-phosphate aldolase: deoC (KIW23_05180).
